Nitrogen metabolism in Plasmodium gallinaceum

Class: Energy metabolism. Proteins placed by automatic annotation (unreviewed entries).

Member: glutamate synthase (NADH) (EC 1.4.1.14). Genes: PGAL8A_00306800 (A0A1J1GXX3)
  2 L-glutamate + NAD(+) = L-glutamine + 2-oxoglutarate + NADH + H(+) [RHEA:13753]
